MapMan bin: Coenzyme metabolism > tetrapyrrol biosynthesis > heme biosynthesis and modification > heme oxygenase
Species: Brassica rapa
Database: MapMan bin assignment (PLAZA 5.0)
Identifier: 7.12.5.2
Parent bin: Coenzyme metabolism > tetrapyrrol biosynthesis > heme biosynthesis and modification

Genes assigned to this bin (5):
- BraA07t29493Z
- BraA09t37470Z
- BraA09t37472Z
- BraA09t38904Z
- BraA09t39241Z
